Organism: Helianthus annuus
Source: MapMan bin assignment (PLAZA 5.0)

Genes assigned to this bin (20):
HanXRQChr16g0498271, HanXRQChr09g0258771, HanXRQChr16g0525241, HanXRQChr17g0566911, HanXRQChr08g0212131, HanXRQChr02g0032411, HanXRQChr12g0364431, HanXRQChr06g0179621, HanXRQChr11g0324521, HanXRQChr05g0139871, HanXRQChr01g0021731, HanXRQChr01g0002071, HanXRQChr16g0498241, HanXRQChr14g0449341, HanXRQChr09g0258821, HanXRQChr16g0498251, HanXRQChr05g0132571, HanXRQChr07g0192101, HanXRQChr01g0008531, HanXRQChr13g0387851

MapMan bin: Phytohormone action > auxin > transport > polar auxin transport > auxin transporter (PIN)
Identifier: 11.2.4.1.1
Parent bin: Phytohormone action > auxin > transport > polar auxin transport
